MapMan bin: Phytohormone action > cytokinin
Species: Miscanthus sinensis
Database: MapMan bin assignment (PLAZA 5.0)
Identifier: 11.4
Parent bin: Phytohormone action
Child terms with annotated genes: Phytohormone action > cytokinin > biosynthesis (56); Phytohormone action > cytokinin > perception and signal transduction (58); Phytohormone action > cytokinin > conjugation and degradation (22); Phytohormone action > cytokinin > transport (2)

Phytohormone action > cytokinin > biosynthesis (56):
Misin01G035000, Misin01G200200, Misin01G288900, Misin01G355500, Misin01G355600, Misin02G001200, Misin02G021200, Misin02G105500, Misin02G198000, Misin02G346100, Misin03G083800, Misin03G235100, Misin03G260300, Misin04G079100, Misin04G372200, Misin05G124700, Misin05G153300, Misin05G182000, Misin05G210500, Misin05G259800, Misin06G146300, Misin06G166500, Misin06G183700, Misin06G223800, Misin06G242300,
Misin06G380400, Misin07G412900, Misin08G205900, Misin10G052500, Misin11G060100, Misin11G068700, Misin11G145700, Misin12G063200, Misin12G150900, Misin13G033200, Misin13G090100, Misin13G116200, Misin13G117400, Misin13G117500, Misin13G171600, Misin15G063200, Misin15G129500, Misin15G129700, Misin16G025500, Misin16G216900, Misin16G237300, Misin16G252900, Misin17G124200, Misin17G218100, Misin17G230800,
Misin17G264600, Misin18G235500, MisinT117200, MisinT117300, MisinT389400, MisinT491600

Phytohormone action > cytokinin > perception and signal transduction (58):
- Misin01G103300
- Misin01G431000
- Misin02G090800
- Misin02G201200
- Misin02G436900
- Misin03G120900
- Misin04G118100
- Misin04G127200
- Misin05G273300
- Misin05G353900
- Misin05G409600
- Misin06G253200
- Misin06G361700
- Misin06G376900
- Misin06G413000
- Misin06G415100
- Misin07G064400
- Misin07G150100
- Misin07G269300
- Misin07G363400
- Misin07G414800
- Misin07G487800
- Misin08G064400
- Misin08G166000
- Misin08G209900
- Misin08G279200
- Misin08G310800
- Misin09G018800
- Misin10G037300
- Misin11G089000
- Misin11G152700
- Misin11G246600
- Misin12G090700
- Misin12G153600
- Misin12G271800
- Misin13G071400
- Misin13G081200
- Misin13G081400
- Misin13G149500
- Misin14G013200
- Misin14G077800
- Misin15G004500
- Misin15G026400
- Misin15G054700
- Misin16G080700
- Misin16G207600
- Misin17G083900
- Misin17G206500
- Misin18G072300
- Misin18G072400
- Misin18G190500
- Misin18G190900
- Misin18G207800
- Misin19G074700
- Misin19G184300
- MisinT221200
- MisinT223500
- MisinT278400

Phytohormone action > cytokinin > conjugation and degradation (22):
- Misin02G204300
- Misin12G153100
- Misin05G289200
- Misin18G174800
- Misin05G032000
- Misin01G198600
- MisinT434000
- MisinT434400
- Misin06G278800
- Misin11G170500
- Misin05G397300
- Misin17G122300
- Misin04G384600
- Misin19G254500
- Misin13G129900
- Misin12G175900
- Misin06G032700
- Misin05G038200
- Misin07G289800
- Misin12G176000
- Misin06G025100
- Misin19G164600

Phytohormone action > cytokinin > transport (2):
Misin07G122400, Misin13G036800
